Vesicle trafficking > multi-pathway trafficking regulation > vesicle tethering > TRAPP-III-complex-specific components > component TRAPPC12
Beta vulgaris subsp. vulgaris, MapMan bin assignment (MapMan store resource 534)

Identifier: 22.5.2.7.3
Parent bin: Vesicle trafficking > multi-pathway trafficking regulation > vesicle tethering > TRAPP-III-complex-specific components

Genes assigned to this bin (1):
- bv6_135510_gpuw
